linoleate biosynthesis I (plants)

Organism: Anacardium occidentale
Source: CashewCyc enzyme list, placed on PMN pathways by enzyme name (computationally predicted pathway/genome database)

Identifier: PWY-5995
Pathway class: Linoleate Biosynthesis
Linked pathways: oleoyl-CoA -> oleate biosynthesis I (plants); a [glycerolipid]-linoleate -> α-linolenate biosynthesis I (plants and red algae)
Evidence in the reference record: curator inference

Summary (from the reference record of this pathway):
Linoleate (18:2) is a polyunsaturated fatty acid that is abundant in many vegetable oils, especially safflower and sunflower oils. It is an essential dietary requirement for all mammals that lack the delta12 desaturase that produces it. Linolenate (18:3), a further desaturated form from linoleate is the precursor of plant hormone jasmonic acids. Linoleate is derived from oleate (18:1). The second double bound was inserted after oleate is attached to lipids (see glycolipid desaturation, phospholipid desaturation). As depicted here, free oleate after released from oleoyl-[acp], is activated as oleoyl-CoA. Oleoyl-CoA is then incorporated into lipids and is further desaturated to linoleoyl groups.

Reaction steps:
1. oleoyl-CoA + a glycerolipid <=> a [glycerolipid]-oleate + coenzyme A (EC 2.3.1.23; RXN-9670)
   no enzyme is linked to this step in the database
2. a [glycerolipid]-oleate + 2 reduced ferredoxin [iron-sulfur] cluster + dioxygen + 2 H+ => a [glycerolipid]-linoleate + 2 oxidized ferredoxin [iron-sulfur] cluster + 2 H2O (EC 1.14.19.23; RXN-16036)
   no enzyme is linked to this step in the database
3. a [glycerolipid]-oleate + 2 ferrocytochrome b5 + dioxygen + 2 H+ => a [glycerolipid]-linoleate + 2 ferricytochrome b5 + 2 H2O (EC 1.14.19.22; RXN-9669)
   enzyme: oleoyl-lipid 12-desaturase, encoded by Anaoc.0093s0003, Anaoc.0011s1151, Anaoc.0027s0045, Anaoc.0645s0014, Anaoc.0010s0634
   follows step 1
4. a [glycerolipid]-linoleate + coenzyme A => linoleoyl-CoA + a glycerolipid (EC 2.3.1.23; RXN-16045)
   no enzyme is linked to this step in the database
   follows step 2

Genes (5): Anaoc.0093s0003, Anaoc.0011s1151, Anaoc.0027s0045, Anaoc.0645s0014, Anaoc.0010s0634
